BGIOSGA020389 targets
Oryza sativa Indica Group, PlantRegMap

Method: promoter scan with the factor's binding motif, no further support

Genes with the motif in their promoter (1441):
BGIOSGA001469, BGIOSGA018242, BGIOSGA004451, BGIOSGA021421, BGIOSGA027018, BGIOSGA031759, BGIOSGA012454, BGIOSGA019259, BGIOSGA026543, BGIOSGA034182, BGIOSGA029559, BGIOSGA021876, BGIOSGA025580, BGIOSGA032583, BGIOSGA036121, BGIOSGA034565, BGIOSGA014518, BGIOSGA020939, BGIOSGA010707, BGIOSGA007876, BGIOSGA004293, BGIOSGA033349, BGIOSGA026434, BGIOSGA002377, BGIOSGA010933,
BGIOSGA036506, BGIOSGA033941, BGIOSGA009918, BGIOSGA029564, BGIOSGA004153, BGIOSGA026524, BGIOSGA030996, BGIOSGA027701, BGIOSGA023661, BGIOSGA017542, BGIOSGA016866, BGIOSGA028706, BGIOSGA022674, BGIOSGA033161, BGIOSGA004663, BGIOSGA033080, BGIOSGA023596, BGIOSGA025771, BGIOSGA020448, BGIOSGA018089, BGIOSGA036267, BGIOSGA014988, BGIOSGA031969, BGIOSGA022951, BGIOSGA011919,
BGIOSGA030858, BGIOSGA009629, BGIOSGA033998, BGIOSGA029017, BGIOSGA037872, BGIOSGA013256, BGIOSGA036734, BGIOSGA007882, BGIOSGA018028, BGIOSGA013285, BGIOSGA019704, BGIOSGA031249, BGIOSGA040622, BGIOSGA032373, BGIOSGA026672, BGIOSGA022826, BGIOSGA035595, BGIOSGA021063, BGIOSGA033730, BGIOSGA010542, BGIOSGA024726, BGIOSGA004753, BGIOSGA029041, BGIOSGA013330, BGIOSGA025151,
BGIOSGA007530, BGIOSGA027403, BGIOSGA031892, BGIOSGA028509, BGIOSGA005889, BGIOSGA026214, BGIOSGA036833, BGIOSGA029491, BGIOSGA022820, BGIOSGA023646, BGIOSGA030094, BGIOSGA021762, BGIOSGA020367, BGIOSGA036388, BGIOSGA019284, BGIOSGA013061, BGIOSGA027446, BGIOSGA026025, BGIOSGA004992, BGIOSGA008213, BGIOSGA040399, BGIOSGA025887, BGIOSGA006684, BGIOSGA027307, BGIOSGA020655,
BGIOSGA007958, BGIOSGA031084, BGIOSGA033431, BGIOSGA020691, BGIOSGA012854, BGIOSGA033007, BGIOSGA030626, BGIOSGA037787, BGIOSGA009515, BGIOSGA000063, BGIOSGA033871, BGIOSGA000470, BGIOSGA009870, BGIOSGA013726, BGIOSGA023710, BGIOSGA033275, BGIOSGA028036, BGIOSGA018839, BGIOSGA033478, BGIOSGA008985, BGIOSGA037444, BGIOSGA028286, BGIOSGA012643, BGIOSGA035762, BGIOSGA018751,
BGIOSGA023187, BGIOSGA025117, BGIOSGA013345, BGIOSGA007589, BGIOSGA014439, BGIOSGA016681, BGIOSGA033749, BGIOSGA030955, BGIOSGA037190, BGIOSGA030794, BGIOSGA005419, BGIOSGA016794, BGIOSGA020727, BGIOSGA018635, BGIOSGA024572, BGIOSGA023210, BGIOSGA009958, BGIOSGA013272, BGIOSGA014577, BGIOSGA004898, BGIOSGA029294, BGIOSGA017841, BGIOSGA028677, BGIOSGA027267, BGIOSGA021647,
BGIOSGA034379, BGIOSGA018205, BGIOSGA019037, BGIOSGA031009, BGIOSGA006522, BGIOSGA004580, BGIOSGA006338, BGIOSGA026002, BGIOSGA040715, BGIOSGA017863, BGIOSGA032702, BGIOSGA025493, BGIOSGA037737, BGIOSGA036890, BGIOSGA029922, BGIOSGA024251, BGIOSGA024011, BGIOSGA001615, BGIOSGA020101, BGIOSGA002145, BGIOSGA034623, BGIOSGA020708, BGIOSGA033289, BGIOSGA030380, BGIOSGA013383,
BGIOSGA011867, BGIOSGA037615, BGIOSGA006755, BGIOSGA010143, BGIOSGA017010, BGIOSGA000480, BGIOSGA022229, BGIOSGA035929, BGIOSGA039432, BGIOSGA018009, BGIOSGA033959, BGIOSGA001357, BGIOSGA032678, BGIOSGA020251, BGIOSGA014641, BGIOSGA021482, BGIOSGA035454, BGIOSGA035913, BGIOSGA013100, BGIOSGA030443, BGIOSGA031386, BGIOSGA022343, BGIOSGA013644, BGIOSGA009815, BGIOSGA018792,
BGIOSGA009551, BGIOSGA012200, BGIOSGA031704, BGIOSGA003727, BGIOSGA010218, BGIOSGA037689, BGIOSGA031932, BGIOSGA010308, BGIOSGA038271, BGIOSGA038750, BGIOSGA030927, BGIOSGA018306, BGIOSGA007097, BGIOSGA015254, BGIOSGA024855, BGIOSGA019387, BGIOSGA036058, BGIOSGA021863, BGIOSGA022399, BGIOSGA013018, BGIOSGA027668, BGIOSGA031708, BGIOSGA009051, BGIOSGA002718, BGIOSGA019832,
BGIOSGA021098, BGIOSGA009129, BGIOSGA004105, BGIOSGA016469, BGIOSGA019902, BGIOSGA023672, BGIOSGA029720, BGIOSGA012527, BGIOSGA013520, BGIOSGA034112, BGIOSGA000220, BGIOSGA015294, BGIOSGA018441, BGIOSGA030632, BGIOSGA025447, BGIOSGA014103, BGIOSGA002352, BGIOSGA002286, BGIOSGA007494, BGIOSGA034114, BGIOSGA007541, BGIOSGA020661, BGIOSGA006477, BGIOSGA025599, BGIOSGA023342,
BGIOSGA014325, BGIOSGA010300, BGIOSGA034534, BGIOSGA009705, BGIOSGA029842, BGIOSGA007490, BGIOSGA004740, BGIOSGA022120, BGIOSGA001561, BGIOSGA000575, BGIOSGA032815, BGIOSGA013815, BGIOSGA027028, BGIOSGA039750, BGIOSGA008725, BGIOSGA003595, BGIOSGA037157, BGIOSGA014582, BGIOSGA021734, BGIOSGA025416, BGIOSGA003998, BGIOSGA019382, BGIOSGA019967, BGIOSGA017714, BGIOSGA001360,
BGIOSGA030956, BGIOSGA010800, BGIOSGA033105, BGIOSGA020550, BGIOSGA000271, BGIOSGA037618, BGIOSGA029093, BGIOSGA006945, BGIOSGA036379, BGIOSGA029639, BGIOSGA007983, BGIOSGA019084, BGIOSGA013843, BGIOSGA010161, BGIOSGA037672, BGIOSGA000954, BGIOSGA024810, BGIOSGA025536, BGIOSGA007283, BGIOSGA014653, BGIOSGA024937, BGIOSGA008473, BGIOSGA034873, BGIOSGA031916, BGIOSGA036591,
BGIOSGA033609, BGIOSGA017541, BGIOSGA002305, BGIOSGA033415, BGIOSGA018907, BGIOSGA014530, BGIOSGA009204, BGIOSGA021943, BGIOSGA016278, BGIOSGA040494, BGIOSGA008075, BGIOSGA001394, BGIOSGA011166, BGIOSGA027301, BGIOSGA027754, BGIOSGA020148, BGIOSGA026154, BGIOSGA012781, BGIOSGA007207, BGIOSGA011737, BGIOSGA033842, BGIOSGA011960, BGIOSGA007701, BGIOSGA018004, BGIOSGA015813,
BGIOSGA022886, BGIOSGA014252, BGIOSGA014420, BGIOSGA018909, BGIOSGA010541, BGIOSGA009370, BGIOSGA037430, BGIOSGA001822, BGIOSGA006264, BGIOSGA016742, BGIOSGA009136, BGIOSGA023884, BGIOSGA013189, BGIOSGA013147, BGIOSGA002183, BGIOSGA034874, BGIOSGA014507, BGIOSGA005301, BGIOSGA012996, BGIOSGA024439, BGIOSGA002016, BGIOSGA036571, BGIOSGA025166, BGIOSGA035386, BGIOSGA017539,
BGIOSGA021280, BGIOSGA020497, BGIOSGA031227, BGIOSGA011356, BGIOSGA020410, BGIOSGA003176, BGIOSGA016872, BGIOSGA033859, BGIOSGA031979, BGIOSGA034423, BGIOSGA036069, BGIOSGA032693, BGIOSGA019051, BGIOSGA008158, BGIOSGA015134, BGIOSGA024018, BGIOSGA018040, BGIOSGA017080, BGIOSGA026276, BGIOSGA002493, BGIOSGA019667, BGIOSGA022554, BGIOSGA037680, BGIOSGA000365, BGIOSGA019068,
BGIOSGA038999, BGIOSGA008735, BGIOSGA030982, BGIOSGA032104, BGIOSGA009103, BGIOSGA007908, BGIOSGA013017, BGIOSGA015624, BGIOSGA009228, BGIOSGA022558, BGIOSGA025138, BGIOSGA020620, BGIOSGA017657, BGIOSGA034501, BGIOSGA022050, BGIOSGA034120, BGIOSGA036838, BGIOSGA023073, BGIOSGA026349, BGIOSGA001433, BGIOSGA030390, BGIOSGA026510, BGIOSGA016740, BGIOSGA013824, BGIOSGA004486,
BGIOSGA034383, BGIOSGA006585, BGIOSGA012700, BGIOSGA002227, BGIOSGA004370, BGIOSGA003261, BGIOSGA018120, BGIOSGA038083, BGIOSGA024755, BGIOSGA028579, BGIOSGA029114, BGIOSGA016454, BGIOSGA040640, BGIOSGA006490, BGIOSGA017060, BGIOSGA025389, BGIOSGA024240, BGIOSGA005104, BGIOSGA003203, BGIOSGA017551, BGIOSGA030631, BGIOSGA005993, BGIOSGA008492, BGIOSGA016331, BGIOSGA030600,
BGIOSGA031409, BGIOSGA005336, BGIOSGA034428, BGIOSGA006808, BGIOSGA028828, BGIOSGA013205, BGIOSGA033202, BGIOSGA015890, BGIOSGA002485, BGIOSGA025895, BGIOSGA019096, BGIOSGA029283, BGIOSGA025135, BGIOSGA025733, BGIOSGA001733, BGIOSGA023863, BGIOSGA023733, BGIOSGA018869, BGIOSGA006993, BGIOSGA009030, BGIOSGA003802, BGIOSGA007813, BGIOSGA010811, BGIOSGA034933, BGIOSGA024536,
BGIOSGA028596, BGIOSGA018470, BGIOSGA020404, BGIOSGA018849, BGIOSGA003073, BGIOSGA033932, BGIOSGA031448, BGIOSGA007276, BGIOSGA000033, BGIOSGA010229, BGIOSGA002303, BGIOSGA003889, BGIOSGA015179, BGIOSGA009347, BGIOSGA005056, BGIOSGA023299, BGIOSGA005527, BGIOSGA018552, BGIOSGA024799, BGIOSGA024631, BGIOSGA018812, BGIOSGA014308, BGIOSGA027541, BGIOSGA027223, BGIOSGA028334,
BGIOSGA006119, BGIOSGA036888, BGIOSGA024757, BGIOSGA006478, BGIOSGA000161, BGIOSGA014384, BGIOSGA020061, BGIOSGA006233, BGIOSGA026129, BGIOSGA004518, BGIOSGA028583, BGIOSGA031537, BGIOSGA006281, BGIOSGA020385, BGIOSGA033875, BGIOSGA030120, BGIOSGA020757, BGIOSGA026601, BGIOSGA023066, BGIOSGA023067, BGIOSGA025116, BGIOSGA019412, BGIOSGA025259, BGIOSGA012625, BGIOSGA033027,
BGIOSGA014869, BGIOSGA031438, BGIOSGA004351, BGIOSGA012348, BGIOSGA016113, BGIOSGA022412, BGIOSGA002118, BGIOSGA028423, BGIOSGA028976, BGIOSGA032820, BGIOSGA010939, BGIOSGA025490, BGIOSGA023429, BGIOSGA026003, BGIOSGA021213, BGIOSGA013153, BGIOSGA024915, BGIOSGA012343, BGIOSGA036293, BGIOSGA028864, BGIOSGA039109, BGIOSGA032934, BGIOSGA035179, BGIOSGA017589, BGIOSGA025348,
BGIOSGA024790, BGIOSGA029793, BGIOSGA008284, BGIOSGA032119, BGIOSGA017511, BGIOSGA018081, BGIOSGA008318, BGIOSGA016432, BGIOSGA026839, BGIOSGA020761, BGIOSGA035950, BGIOSGA016384, BGIOSGA012312, BGIOSGA010592, BGIOSGA003703, BGIOSGA020368, BGIOSGA009056, BGIOSGA037209, BGIOSGA036736, BGIOSGA005790, BGIOSGA035476, BGIOSGA019567, BGIOSGA037624, BGIOSGA011756, BGIOSGA031900,
BGIOSGA023081, BGIOSGA003383, BGIOSGA035965, BGIOSGA027920, BGIOSGA037071, BGIOSGA037770, BGIOSGA024171, BGIOSGA038114, BGIOSGA024496, BGIOSGA030907, BGIOSGA017259, BGIOSGA016210, BGIOSGA017021, BGIOSGA034465, BGIOSGA027396, BGIOSGA004280, BGIOSGA005869, BGIOSGA014849, BGIOSGA016620, BGIOSGA002672, BGIOSGA030823, BGIOSGA033265, BGIOSGA017685, BGIOSGA001366, BGIOSGA019803,
BGIOSGA030506, BGIOSGA006561, BGIOSGA025106, BGIOSGA009120, BGIOSGA008379, BGIOSGA029808, BGIOSGA007520, BGIOSGA012068, BGIOSGA014699, BGIOSGA006482, BGIOSGA010016, BGIOSGA038479, BGIOSGA003453, BGIOSGA016765, BGIOSGA028765, BGIOSGA025756, BGIOSGA021967, BGIOSGA024437, BGIOSGA034476, BGIOSGA026220, BGIOSGA036245, BGIOSGA003355, BGIOSGA019336, BGIOSGA004243, BGIOSGA039556,
BGIOSGA015201, BGIOSGA030025, BGIOSGA037110, BGIOSGA026974, BGIOSGA013344, BGIOSGA017859, BGIOSGA025747, BGIOSGA026083, BGIOSGA007489, BGIOSGA019785, BGIOSGA011533, BGIOSGA006007, BGIOSGA002231, BGIOSGA005457, BGIOSGA024224, BGIOSGA013902, BGIOSGA032848, BGIOSGA012381, BGIOSGA019965, BGIOSGA029676, BGIOSGA028738, BGIOSGA022542, BGIOSGA022538, BGIOSGA026900, BGIOSGA030898,
BGIOSGA012566, BGIOSGA016306, BGIOSGA038801, BGIOSGA004966, BGIOSGA023310, BGIOSGA028729, BGIOSGA020236, BGIOSGA020706, BGIOSGA026659, BGIOSGA005548, BGIOSGA027887, BGIOSGA037420, BGIOSGA029340, BGIOSGA036526, BGIOSGA029592, BGIOSGA002172, BGIOSGA020207, BGIOSGA015131, BGIOSGA012935, BGIOSGA020634, BGIOSGA019703, BGIOSGA010647, BGIOSGA024085, BGIOSGA027879, BGIOSGA004501,
BGIOSGA038170, BGIOSGA029070, BGIOSGA010579, BGIOSGA001140, BGIOSGA002960, BGIOSGA030050, BGIOSGA025301, BGIOSGA000511, BGIOSGA007559, BGIOSGA031594, BGIOSGA020180, BGIOSGA021131, BGIOSGA019233, BGIOSGA029852, BGIOSGA022134, BGIOSGA008922, BGIOSGA003688, BGIOSGA035879, BGIOSGA025944, BGIOSGA027358, BGIOSGA035159, BGIOSGA031633, BGIOSGA020986, BGIOSGA018596, BGIOSGA021125,
BGIOSGA020006, BGIOSGA022721, BGIOSGA023006, BGIOSGA035376, BGIOSGA025354, BGIOSGA017070, BGIOSGA030144, BGIOSGA019779, BGIOSGA003267, BGIOSGA016609, BGIOSGA036330, BGIOSGA010875, BGIOSGA037614, BGIOSGA034630, BGIOSGA006924, BGIOSGA024227, BGIOSGA023657, BGIOSGA020028, BGIOSGA003607, BGIOSGA018324, BGIOSGA029474, BGIOSGA003362, BGIOSGA001685, BGIOSGA035384, BGIOSGA013002,
BGIOSGA018031, BGIOSGA013068, BGIOSGA008332, BGIOSGA021627, BGIOSGA029734, BGIOSGA036442, BGIOSGA016485, BGIOSGA001511, BGIOSGA008038, BGIOSGA001723, BGIOSGA014746, BGIOSGA013550, BGIOSGA003132, BGIOSGA016450, BGIOSGA001964, BGIOSGA023958, BGIOSGA036032, BGIOSGA006753, BGIOSGA007134, BGIOSGA036952, BGIOSGA020628, BGIOSGA016879, BGIOSGA036443, BGIOSGA011328, BGIOSGA022211,
BGIOSGA011733, BGIOSGA016010, BGIOSGA006067, BGIOSGA027932, BGIOSGA035782, BGIOSGA037095, BGIOSGA037543, BGIOSGA027349, BGIOSGA009153, BGIOSGA009220, BGIOSGA018124, BGIOSGA035715, BGIOSGA014742, BGIOSGA035871, BGIOSGA024800, BGIOSGA012889, BGIOSGA030419, BGIOSGA003858, BGIOSGA014876, BGIOSGA031140, BGIOSGA004991, BGIOSGA005393, BGIOSGA027633, BGIOSGA031883, BGIOSGA016363,
BGIOSGA031166, BGIOSGA017548, BGIOSGA034777, BGIOSGA016288, BGIOSGA002810, BGIOSGA001123, BGIOSGA001829, BGIOSGA038147, BGIOSGA036540, BGIOSGA022494, BGIOSGA024340, BGIOSGA018764, BGIOSGA013657, BGIOSGA016137, BGIOSGA004978, BGIOSGA025334, BGIOSGA026224, BGIOSGA028894, BGIOSGA013823, BGIOSGA004509, BGIOSGA023821, BGIOSGA010615, BGIOSGA014321, BGIOSGA033513, BGIOSGA026464,
BGIOSGA033188, BGIOSGA035112, BGIOSGA028421, BGIOSGA017434, BGIOSGA032604, BGIOSGA024530, BGIOSGA031566, BGIOSGA022397, BGIOSGA021217, BGIOSGA022647, BGIOSGA002214, BGIOSGA005322, BGIOSGA031748, BGIOSGA025951, BGIOSGA016884, BGIOSGA005459, BGIOSGA034272, BGIOSGA005258, BGIOSGA017597, BGIOSGA022322, BGIOSGA005779, BGIOSGA029619, BGIOSGA024970, BGIOSGA027902, BGIOSGA040511,
BGIOSGA001812, BGIOSGA008385, BGIOSGA037849, BGIOSGA011792, BGIOSGA027680, BGIOSGA028080, BGIOSGA011798, BGIOSGA033978, BGIOSGA038070, BGIOSGA018487, BGIOSGA018732, BGIOSGA029303, BGIOSGA019215, BGIOSGA018127, BGIOSGA000333, BGIOSGA024828, BGIOSGA002036, BGIOSGA000962, BGIOSGA033911, BGIOSGA011889, BGIOSGA025997, BGIOSGA005830, BGIOSGA018482, BGIOSGA008442, BGIOSGA019315,
BGIOSGA011463, BGIOSGA034130, BGIOSGA039882, BGIOSGA027085, BGIOSGA034609, BGIOSGA031130, BGIOSGA012753, BGIOSGA017532, BGIOSGA033485, BGIOSGA020025, BGIOSGA015309, BGIOSGA036835, BGIOSGA034827, BGIOSGA023925, BGIOSGA024292, BGIOSGA014490, BGIOSGA033094, BGIOSGA016157, BGIOSGA034226, BGIOSGA032530, BGIOSGA017356, BGIOSGA035772, BGIOSGA006936, BGIOSGA010314, BGIOSGA034590,
BGIOSGA008530, BGIOSGA020506, BGIOSGA007060, BGIOSGA012141, BGIOSGA031023, BGIOSGA009508, BGIOSGA019093, BGIOSGA011525, BGIOSGA027044, BGIOSGA020700, BGIOSGA030130, BGIOSGA023893, BGIOSGA033071, BGIOSGA002008, BGIOSGA030856, BGIOSGA019114, BGIOSGA022773, BGIOSGA002898, BGIOSGA016173, BGIOSGA022632, BGIOSGA032846, BGIOSGA038719, BGIOSGA034595, BGIOSGA031319, BGIOSGA019754,
BGIOSGA023069, BGIOSGA024120, BGIOSGA031569, BGIOSGA011899, BGIOSGA021882, BGIOSGA015777, BGIOSGA008410, BGIOSGA039492, BGIOSGA033285, BGIOSGA031608, BGIOSGA032174, BGIOSGA033389, BGIOSGA026078, BGIOSGA021418, BGIOSGA034731, BGIOSGA003695, BGIOSGA037187, BGIOSGA008739, BGIOSGA036270, BGIOSGA026104, BGIOSGA008344, BGIOSGA020097, BGIOSGA020756, BGIOSGA031915, BGIOSGA034844,
BGIOSGA022261, BGIOSGA004541, BGIOSGA032063, BGIOSGA027913, BGIOSGA029171, BGIOSGA014687, BGIOSGA019634, BGIOSGA002210, BGIOSGA033404, BGIOSGA032880, BGIOSGA038594, BGIOSGA001184, BGIOSGA021186, BGIOSGA013041, BGIOSGA025900, BGIOSGA022645, BGIOSGA006726, BGIOSGA028900, BGIOSGA036322, BGIOSGA023695, BGIOSGA007302, BGIOSGA032671, BGIOSGA007546, BGIOSGA032207, BGIOSGA012033,
BGIOSGA023949, BGIOSGA012061, BGIOSGA009422, BGIOSGA023438, BGIOSGA006177, BGIOSGA022628, BGIOSGA002393, BGIOSGA018384, BGIOSGA018352, BGIOSGA008490, BGIOSGA036066, BGIOSGA003100, BGIOSGA017623, BGIOSGA011618, BGIOSGA009468, BGIOSGA023119, BGIOSGA017115, BGIOSGA002006, BGIOSGA025326, BGIOSGA008327, BGIOSGA025875, BGIOSGA010230, BGIOSGA008826, BGIOSGA010528, BGIOSGA002806,
BGIOSGA034675, BGIOSGA009782, BGIOSGA025934, BGIOSGA031272, BGIOSGA030770, BGIOSGA005476, BGIOSGA001764, BGIOSGA000814, BGIOSGA010073, BGIOSGA010926, BGIOSGA037501, BGIOSGA012020, BGIOSGA040745, BGIOSGA008354, BGIOSGA014484, BGIOSGA004793, BGIOSGA034791, BGIOSGA037882, BGIOSGA003040, BGIOSGA011967, BGIOSGA028802, BGIOSGA007833, BGIOSGA015083, BGIOSGA036024, BGIOSGA029594,
BGIOSGA037403, BGIOSGA000772, BGIOSGA010048, BGIOSGA011433, BGIOSGA019953, BGIOSGA031037, BGIOSGA030476, BGIOSGA020460, BGIOSGA013346, BGIOSGA004645, BGIOSGA009201, BGIOSGA014588, BGIOSGA007978, BGIOSGA022268, BGIOSGA011205, BGIOSGA036172, BGIOSGA033874, BGIOSGA010829, BGIOSGA023043, BGIOSGA024993, BGIOSGA026385, BGIOSGA020824, BGIOSGA010689, BGIOSGA037800, BGIOSGA001249,
BGIOSGA036681, BGIOSGA028715, BGIOSGA027683, BGIOSGA037858, BGIOSGA037387, BGIOSGA034338, BGIOSGA024112, BGIOSGA036800, BGIOSGA004384, BGIOSGA022025, BGIOSGA012372, BGIOSGA011122, BGIOSGA007545, BGIOSGA039837, BGIOSGA030893, BGIOSGA033906, BGIOSGA030960, BGIOSGA013689, BGIOSGA033772, BGIOSGA025876, BGIOSGA029028, BGIOSGA023400, BGIOSGA003138, BGIOSGA024710, BGIOSGA012607,
BGIOSGA038289, BGIOSGA031485, BGIOSGA001739, BGIOSGA037340, BGIOSGA013593, BGIOSGA020281, BGIOSGA022937, BGIOSGA027356, BGIOSGA031000, BGIOSGA040594, BGIOSGA023334, BGIOSGA005343, BGIOSGA026775, BGIOSGA017330, BGIOSGA030423, BGIOSGA027529, BGIOSGA021630, BGIOSGA034087, BGIOSGA016330, BGIOSGA006700, BGIOSGA027744, BGIOSGA034917, BGIOSGA014005, BGIOSGA010914, BGIOSGA009701,
BGIOSGA022975, BGIOSGA019195, BGIOSGA007093, BGIOSGA002042, BGIOSGA003417, BGIOSGA009161, BGIOSGA033824, BGIOSGA037616, BGIOSGA003729, BGIOSGA013142, BGIOSGA017266, BGIOSGA018439, BGIOSGA027283, BGIOSGA036504, BGIOSGA003762, BGIOSGA004502, BGIOSGA032946, BGIOSGA013035, BGIOSGA025352, BGIOSGA026250, BGIOSGA034215, BGIOSGA016841, BGIOSGA023074, BGIOSGA016342, BGIOSGA030880,
BGIOSGA034216, BGIOSGA022655, BGIOSGA024213, BGIOSGA034946, BGIOSGA010629, BGIOSGA024658, BGIOSGA031454, BGIOSGA027606, BGIOSGA037790, BGIOSGA018251, BGIOSGA037318, BGIOSGA020841, BGIOSGA010311, BGIOSGA032701, BGIOSGA032598, BGIOSGA013476, BGIOSGA025079, BGIOSGA009102, BGIOSGA003736, BGIOSGA020372, BGIOSGA011853, BGIOSGA024395, BGIOSGA006471, BGIOSGA002190, BGIOSGA035518,
BGIOSGA023468, BGIOSGA013270, BGIOSGA006184, BGIOSGA031265, BGIOSGA037086, BGIOSGA005323, BGIOSGA021621, BGIOSGA009784, BGIOSGA026450, BGIOSGA002998, BGIOSGA005030, BGIOSGA025426, BGIOSGA006378, BGIOSGA039344, BGIOSGA037034, BGIOSGA022741, BGIOSGA001194, BGIOSGA032793, BGIOSGA017725, BGIOSGA026841, BGIOSGA024151, BGIOSGA012937, BGIOSGA032285, BGIOSGA020621, BGIOSGA030480,
BGIOSGA022061, BGIOSGA011829, BGIOSGA028684, BGIOSGA037468, BGIOSGA017118, BGIOSGA007081, BGIOSGA031768, BGIOSGA000022, BGIOSGA019515, BGIOSGA023106, BGIOSGA002530, BGIOSGA031481, BGIOSGA033121, BGIOSGA010878, BGIOSGA010193, BGIOSGA033448, BGIOSGA034319, BGIOSGA005783, BGIOSGA031053, BGIOSGA015488, BGIOSGA009816, BGIOSGA016647, BGIOSGA000852, BGIOSGA033516, BGIOSGA019829,
BGIOSGA028106, BGIOSGA017905, BGIOSGA017317, BGIOSGA028730, BGIOSGA007412, BGIOSGA018197, BGIOSGA008501, BGIOSGA006554, BGIOSGA024529, BGIOSGA003603, BGIOSGA001337, BGIOSGA032855, BGIOSGA005027, BGIOSGA037416, BGIOSGA018084, BGIOSGA023399, BGIOSGA031211, BGIOSGA003379, BGIOSGA008564, BGIOSGA020412, BGIOSGA002029, BGIOSGA002561, BGIOSGA009844, BGIOSGA023120, BGIOSGA019653,
BGIOSGA026377, BGIOSGA026461, BGIOSGA035902, BGIOSGA023426, BGIOSGA022288, BGIOSGA028035, BGIOSGA021767, BGIOSGA030308, BGIOSGA002779, BGIOSGA024744, BGIOSGA000750, BGIOSGA009737, BGIOSGA030790, BGIOSGA005240, BGIOSGA032090, BGIOSGA019138, BGIOSGA014984, BGIOSGA007445, BGIOSGA009490, BGIOSGA035803, BGIOSGA008003, BGIOSGA021782, BGIOSGA011187, BGIOSGA004267, BGIOSGA001398,
BGIOSGA024275, BGIOSGA036455, BGIOSGA011385, BGIOSGA026968, BGIOSGA034440, BGIOSGA008184, BGIOSGA010777, BGIOSGA036690, BGIOSGA021210, BGIOSGA012489, BGIOSGA036947, BGIOSGA020874, BGIOSGA034841, BGIOSGA023460, BGIOSGA008435, BGIOSGA021491, BGIOSGA025140, BGIOSGA006451, BGIOSGA020920, BGIOSGA035846, BGIOSGA028997, BGIOSGA018417, BGIOSGA017332, BGIOSGA005845, BGIOSGA016710,
BGIOSGA017403, BGIOSGA019826, BGIOSGA010325, BGIOSGA018623, BGIOSGA005588, BGIOSGA009833, BGIOSGA017774, BGIOSGA023145, BGIOSGA034181, BGIOSGA013496, BGIOSGA012534, BGIOSGA004264, BGIOSGA031353, BGIOSGA005460, BGIOSGA033547, BGIOSGA002411, BGIOSGA021875, BGIOSGA011898, BGIOSGA035414, BGIOSGA006687, BGIOSGA009959, BGIOSGA019117, BGIOSGA013246, BGIOSGA021984, BGIOSGA025429,
BGIOSGA009374, BGIOSGA031966, BGIOSGA013486, BGIOSGA028236, BGIOSGA014728, BGIOSGA026835, BGIOSGA004202, BGIOSGA003139, BGIOSGA014194, BGIOSGA008924, BGIOSGA021584, BGIOSGA001201, BGIOSGA028576, BGIOSGA030604, BGIOSGA020119, BGIOSGA025368, BGIOSGA014916, BGIOSGA003918, BGIOSGA001297, BGIOSGA027971, BGIOSGA022563, BGIOSGA014127, BGIOSGA005647, BGIOSGA011381, BGIOSGA013727,
BGIOSGA031755, BGIOSGA021527, BGIOSGA024087, BGIOSGA029037, BGIOSGA006617, BGIOSGA033942, BGIOSGA003394, BGIOSGA024849, BGIOSGA013384, BGIOSGA013467, BGIOSGA022654, BGIOSGA014967, BGIOSGA021082, BGIOSGA028183, BGIOSGA033107, BGIOSGA015975, BGIOSGA031757, BGIOSGA035895, BGIOSGA022651, BGIOSGA035362, BGIOSGA007656, BGIOSGA020088, BGIOSGA015009, BGIOSGA031891, BGIOSGA022528,
BGIOSGA003041, BGIOSGA028196, BGIOSGA025567, BGIOSGA032041, BGIOSGA011848, BGIOSGA037113, BGIOSGA001911, BGIOSGA032279, BGIOSGA029288, BGIOSGA020847, BGIOSGA027501, BGIOSGA035873, BGIOSGA014193, BGIOSGA007930, BGIOSGA035221, BGIOSGA033436, BGIOSGA005483, BGIOSGA036206, BGIOSGA019654, BGIOSGA022989, BGIOSGA019175, BGIOSGA024704, BGIOSGA002627, BGIOSGA016718, BGIOSGA006942,
BGIOSGA018550, BGIOSGA037837, BGIOSGA012615, BGIOSGA039159, BGIOSGA001426, BGIOSGA029169, BGIOSGA001792, BGIOSGA003954, BGIOSGA038782, BGIOSGA012327, BGIOSGA037516, BGIOSGA002318, BGIOSGA033357, BGIOSGA013224, BGIOSGA030685, BGIOSGA040039, BGIOSGA013792, BGIOSGA016956, BGIOSGA009697, BGIOSGA025648, BGIOSGA033372, BGIOSGA027639, BGIOSGA033049, BGIOSGA028598, BGIOSGA013737,
BGIOSGA008722, BGIOSGA022473, BGIOSGA011568, BGIOSGA018724, BGIOSGA024329, BGIOSGA032935, BGIOSGA036596, BGIOSGA026139, BGIOSGA021699, BGIOSGA022617, BGIOSGA021755, BGIOSGA012564, BGIOSGA007821, BGIOSGA026499, BGIOSGA000279, BGIOSGA005333, BGIOSGA004408, BGIOSGA024407, BGIOSGA017131, BGIOSGA029361, BGIOSGA035863, BGIOSGA023771, BGIOSGA007526, BGIOSGA006587, BGIOSGA010991,
BGIOSGA020114, BGIOSGA021725, BGIOSGA006827, BGIOSGA022857, BGIOSGA023602, BGIOSGA029414, BGIOSGA030032, BGIOSGA015413, BGIOSGA024353, BGIOSGA016349, BGIOSGA039518, BGIOSGA018465, BGIOSGA006826, BGIOSGA030508, BGIOSGA036010, BGIOSGA001954, BGIOSGA021889, BGIOSGA009175, BGIOSGA030063, BGIOSGA022578, BGIOSGA005185, BGIOSGA014693, BGIOSGA018213, BGIOSGA023945, BGIOSGA035335,
BGIOSGA027043, BGIOSGA012446, BGIOSGA012311, BGIOSGA002949, BGIOSGA034050, BGIOSGA005260, BGIOSGA026396, BGIOSGA027966, BGIOSGA009808, BGIOSGA000950, BGIOSGA008364, BGIOSGA002207, BGIOSGA013960, BGIOSGA027632, BGIOSGA003241, BGIOSGA003370, BGIOSGA013457, BGIOSGA021336, BGIOSGA037940, BGIOSGA024775, BGIOSGA023100, BGIOSGA028811, BGIOSGA019990, BGIOSGA016610, BGIOSGA026840,
BGIOSGA002559, BGIOSGA017985, BGIOSGA018160, BGIOSGA015120, BGIOSGA021006, BGIOSGA015553, BGIOSGA008480, BGIOSGA026414, BGIOSGA015545, BGIOSGA019149, BGIOSGA008471, BGIOSGA034076, BGIOSGA014379, BGIOSGA034268, BGIOSGA007155, BGIOSGA021276
